Tricarboxylic acid cycle in Bifidobacterium callitrichidarum

Class: Carbohydrate metabolism. Proteins placed by automatic annotation (unreviewed entries).

Sub-pathway: isocitrate from oxaloacetate
Step 1 of 2: citrate synthase (unknown stereospecificity) (EC 2.3.3.16); citrate (Si)-synthase (EC 2.3.3.1). Genes: DF196_08450 (A0A2U2N6H1)
  oxaloacetate + acetyl-CoA + H2O = citrate + CoA + H(+) [RHEA:16845]
Step 2 of 2: aconitate hydratase (EC 4.2.1.3); 2-methylisocitrate dehydratase (EC 4.2.1.99). Genes: acnA (DF196_10070, A0A2U2N3V7)
  citrate = D-threo-isocitrate [RHEA:10336]
  (2S,3R)-3-hydroxybutane-1,2,3-tricarboxylate = 2-methyl-cis-aconitate + H2O [RHEA:17941]

Sub-pathway: succinate from succinyl-CoA (ligase route)
Step 1 of 1: succinate--CoA ligase (ADP-forming) (EC 6.2.1.5); succinate--CoA ligase (GDP-forming) (EC 6.2.1.4). Genes: sucD (DF196_01040, A0A2U2NCG3), sucC (DF196_01035, A0A2U2NCN4)
  succinate + ATP + CoA = succinyl-CoA + ADP + phosphate [RHEA:17661]
  GTP + succinate + CoA = succinyl-CoA + GDP + phosphate [RHEA:22120]
